(R)-pantothenate biosynthesis in Roseivivax halodurans JCM 10272

Class: Cofactor biosynthesis. Proteins placed by automatic annotation (unreviewed entries).

Sub-pathway: (R)-pantoate from 3-methyl-2-oxobutanoate
Step 2 of 2: 2-dehydropantoate 2-reductase (EC 1.1.1.169). Genes: OCH239_02345 (X7ENB1)
  (R)-pantoate + NADP(+) = 2-dehydropantoate + NADPH + H(+) [RHEA:16233]

Sub-pathway: (R)-pantothenate from (R)-pantoate and beta-alanine
Step 1 of 1: pantoate--beta-alanine ligase (AMP-forming) (EC 6.3.2.1). Genes: panC (OCH239_21175, X7EFL2)
  (R)-pantoate + beta-alanine + ATP = (R)-pantothenate + AMP + diphosphate + H(+) [RHEA:10912]
